Phosphatidylinositol phosphate biosynthesis in Kribbella flavida DSM 17836

Class: Phospholipid metabolism. Proteins placed by automatic annotation (unreviewed entries).

Member. Genes: Kfla_3366 (D2PKV9)
  a CDP-1,2-diacyl-sn-glycerol + 1D-myo-inositol 3-phosphate = a 1,2-diacyl-sn-glycero-3-phospho-(1D-myo-inositol-3-phosphate) + CMP + H(+) [RHEA:60504]
  1,2-di-(9Z-octadecenoyl)-sn-glycero-3-cytidine-5'-diphosphate + 1D-myo-inositol 3-phosphate = 1,2-di-(9Z-octadecenoyl)-sn-glycero-3-phospho-(1D-myo-inositol-3-phosphate) + CMP + H(+) [RHEA:61216]
